One subsystem of EMBL GEMs Desulfurispora thermophila DSM 16022, a genome-scale metabolic model of Desulfurispora thermophila DSM 16022: 7 reactions and 5 genes.
The model file names no subsystems; reactions are grouped by the subsystem or pathway that their identifiers have in BiGG, VMH, KEGG or MetaCyc, so a group may be only a fragment of its pathway.

1. Alanine glyoxylate aminotransferase  irreversible, EC 2.6.1.44
   L-Alanine + Glyoxylate ⇌ Glycine + Pyruvate  (cytosol)
   Genes: WP_018085997.1

2. Glycine hydroxymethyltransferase, reversible, EC 2.1.2.1
   L-Serine + 5,6,7,8-Tetrahydrofolate ⇌ Glycine + H2O + 5,10-Methylenetetrahydrofolate  (cytosol)
   Genes: WP_033377315.1

3. Glycine C-acetyltransferase, EC 2.3.1.37
   Acetyl-CoA + Glycine ⇌ L-2-Amino-3-oxobutanoate + CoA  (cytosol)

4. Phosphoglycerate dehydrogenase, EC 1.1.1.95
   3-Phospho-D-glycerate + NAD+ → 3-Phosphohydroxypyruvate + H+ + NADH  (cytosol)
   Genes: WP_018085998.1

5. Phosphoserine transaminase, EC 2.6.1.52
   3-Phosphohydroxypyruvate + L-Glutamate → 2-Oxoglutarate + O-Phospho-L-serine  (cytosol)

6. Phosphoserine phosphatase (L-serine), EC 3.1.3.3
   H2O + O-Phospho-L-serine → Phosphate + L-Serine  (cytosol)
   Genes: WP_018084647.1

7. L-serine deaminase, EC 4.3.1.19
   L-Serine → Ammonium + Pyruvate  (cytosol)
   Genes: WP_018086856.1

Genes: WP_018085997.1, WP_033377315.1, WP_018085998.1, WP_018084647.1, WP_018086856.1

Subsystem: Glycine and Serine Metabolism